# Cell cycle organisation > DNA replication > preinitiation > MCM replicative DNA helicase complex > component MCM3

Organism: Pisum sativum
Source: MapMan bin assignment (PLAZA 5.0)

Genes assigned to this bin (1):
- Psat7g090360

Identifier: 13.2.1.2.2
Parent bin: Cell cycle organisation > DNA replication > preinitiation > MCM replicative DNA helicase complex
